Serine biosynthesis in Methanosalsum zhilinae DSM 4017

Genome GCF_000217995.1 (Euryarchaeota); 3 of 4 orthologous groups present.

- SerA, Phosphoglycerate dehydrogenase (COG0111; EC 1.1.1.95): MZHIL_RS05165 (WP_013898314.1, 523 aa)
- SerB, Phosphoserine phosphatase (COG0560; EC 3.1.3.3): MZHIL_RS01260 (WP_048815593.1, 212 aa)
- GlyA, Glycine/serine hydroxymethyltransferase (COG0112; EC 2.1.2.1): MZHIL_RS00325 (WP_013897381.1, 411 aa)
Not found in this genome: SerC (COG1932)
